(R)-pantothenate biosynthesis in Candidatus Methylacidithermus pantelleriae

Class: Cofactor biosynthesis. Proteins placed by automatic annotation (unreviewed entries).

Sub-pathway: (R)-pantoate from 3-methyl-2-oxobutanoate
Step 1 of 2: 3-methyl-2-oxobutanoate hydroxymethyltransferase (EC 2.1.2.11). Genes: panB (MPNT_220033, A0A8J2BLV9)
  (6R)-5,10-methylene-5,6,7,8-tetrahydrofolate + 3-methyl-2-oxobutanoate + H2O = 2-dehydropantoate + (6S)-5,6,7,8-tetrahydrofolate [RHEA:11824]

Sub-pathway: beta-alanine from L-aspartate
Step 1 of 1: aspartate 1-decarboxylase (EC 4.1.1.11). Genes: panD (MPNT_200021, A0A8J2BI68)
  L-aspartate + H(+) = beta-alanine + CO2 [RHEA:19497]

Sub-pathway: (R)-pantothenate from (R)-pantoate and beta-alanine
Step 1 of 1: pantoate--beta-alanine ligase (AMP-forming) (EC 6.3.2.1). Genes: panC (MPNT_450007, A0A8J2FWY2)
  (R)-pantoate + beta-alanine + ATP = (R)-pantothenate + AMP + diphosphate + H(+) [RHEA:10912]
